Organism: Oryza sativa Kitaake
Source: MapMan bin assignment (PLAZA 5.0)

Genes assigned to this bin (2):
- OsKitaake02g017500
- OsKitaake07g164600

MapMan bin: Cellular respiration > tricarboxylic acid cycle > succinate dehydrogenase complex > components > membrane-anchor component SDH3
Identifier: 2.3.6.1.3
Parent bin: Cellular respiration > tricarboxylic acid cycle > succinate dehydrogenase complex > components
